Polypeptide chain elongation in Caballeronia insecticola

Class: Protein biosynthesis. Proteins placed by automatic annotation (unreviewed entries).

Other members. Genes: efp (BRPE64_ACDS19580, R4WZ97)
